A KEGG organism pathway
Organism: Hydrogenophaga pseudoflava (Prokaryotes > Bacteria > Betaproteobacteria > Hydrogenophaga)
Projected from a reference pathway through KEGG orthologs, so not all of it need apply to this organism.

[Reaction sequence 1]
Step 1: Pimeloyl-[acyl-carrier protein] => 8-Amino-7-oxononanoate. Pimeloyl-[acyl-carrier protein] + L-Alanine <=> 8-Amino-7-oxononanoate + Acyl-carrier protein + CO2 (R10124, EC 2.3.1.47). Catalysed by 8-amino-7-oxononanoate synthase: bioF (HPF_05600).
Step 2: New starting compound: Pimeloyl-CoA => 8-Amino-7-oxononanoate. Pimeloyl-CoA + L-Alanine <=> 8-Amino-7-oxononanoate + CoA + CO2 (R03210, EC 2.3.1.47). Catalysed by 8-amino-7-oxononanoate synthase: bioF.
Step 3: 8-Amino-7-oxononanoate => 7,8-Diaminononanoate. S-Adenosyl-L-methionine + 8-Amino-7-oxononanoate <=> S-Adenosyl-4-methylthio-2-oxobutanoate + 7,8-Diaminononanoate (R03231, EC 2.6.1.62). Catalysed by adenosylmethionine---8-amino-7-oxononanoate aminotransferase: bioA2 (HPF_05610).
Step 4: 7,8-Diaminononanoate => Dethiobiotin. ATP + 7,8-Diaminononanoate + CO2 <=> ADP + Orthophosphate + Dethiobiotin (R03182, EC 6.3.3.3). Catalysed by dethiobiotin synthetase: bioD1 (HPF_05605).
Step 5: Dethiobiotin => Biotin. Dethiobiotin + Sulfur donor + 2 S-Adenosyl-L-methionine + 2 e- + 2 H+ <=> Biotin + 2 L-Methionine + 2 5'-Deoxyadenosine (R01078, EC 2.8.1.6). Catalysed by biotin synthase: bioB1 (HPF_10135), bioB2 (HPF_12635).

[Reaction sequence 2 (genes listed for only part of it)]
Step 1: Malonyl-[acyl-carrier protein] => Malonyl-[acp] methyl ester. S-Adenosyl-L-methionine + Malonyl-[acyl-carrier protein] <=> S-Adenosyl-L-homocysteine + Malonyl-[acp] methyl ester (R09543, EC 2.1.1.197). Catalysed by malonyl-CoA O-methyltransferase: HPF_04715.
Step 2: Malonyl-[acp] methyl ester => 3-Ketoglutaryl-[acp] methyl ester. Malonyl-[acp] methyl ester + Malonyl-[acyl-carrier protein] <=> 3-Ketoglutaryl-[acp] methyl ester + CO2 + Acyl-carrier protein (R10115, EC 2.3.1.179, 2.3.1.41). Catalysed by 3-oxoacyl-[acyl-carrier-protein] synthase I: fabF1 (HPF_16200), fabF2 (HPF_16265); 3-oxoacyl-[acyl-carrier-protein] synthase II: fabF3 (HPF_16315), fabF4 (HPF_18695).
Step 3: 3-Ketoglutaryl-[acp] methyl ester => 3-Hydroxyglutaryl-[acp] methyl ester. 3-Ketoglutaryl-[acp] methyl ester + NADPH + H+ <=> 3-Hydroxyglutaryl-[acp] methyl ester + NADP+ (R10116, EC 1.1.1.100). Catalysed by 3-oxoacyl-[acyl-carrier protein] reductase: fabG1 (HPF_00360), fabG7 (HPF_10745), fabG9 (HPF_13275), fabG10 (HPF_16250), fabG11 (HPF_18705), fabG12 (HPF_19095).
Step 4: 3-Hydroxyglutaryl-[acp] methyl ester => Enoylglutaryl-[acp] methyl ester. 3-Hydroxyglutaryl-[acp] methyl ester <=> Enoylglutaryl-[acp] methyl ester + H2O (R10117, EC 4.2.1.59). Catalysed by 3-hydroxyacyl-[acyl-carrier-protein] dehydratase: fabZ (HPF_10425), HPF_16300.
Step 5: Enoylglutaryl-[acp] methyl ester => Glutaryl-[acp] methyl ester. Enoylglutaryl-[acp] methyl ester + NADPH + H+ <=> Glutaryl-[acp] methyl ester + NADP+ (R10118, EC 1.3.1.10). Catalysed by enoyl-[acyl-carrier protein] reductase I: fabI (HPF_11105).
Step 6: Glutaryl-[acp] methyl ester => 3-Ketopimeloyl-[acp] methyl ester. Glutaryl-[acp] methyl ester + Malonyl-[acyl-carrier protein] <=> 3-Ketopimeloyl-[acp] methyl ester + CO2 + Acyl-carrier protein (R10119, EC 2.3.1.179, 2.3.1.41). Catalysed by 3-oxoacyl-[acyl-carrier-protein] synthase I: fabF1, fabF2; 3-oxoacyl-[acyl-carrier-protein] synthase II: fabF3, fabF4.
Step 7: 3-Ketopimeloyl-[acp] methyl ester => 3-Hydroxypimeloyl-[acp] methyl ester. 3-Ketopimeloyl-[acp] methyl ester + NADPH + H+ <=> 3-Hydroxypimeloyl-[acp] methyl ester + NADP+ (R10120, EC 1.1.1.100). Catalysed by 3-oxoacyl-[acyl-carrier protein] reductase: fabG1, fabG7, fabG9, fabG10, fabG11, fabG12.
Step 8: 3-Hydroxypimeloyl-[acp] methyl ester => Enoylpimeloyl-[acp] methyl ester. 3-Hydroxypimeloyl-[acp] methyl ester <=> Enoylpimeloyl-[acp] methyl ester + H2O (R10121, EC 4.2.1.59). Catalysed by 3-hydroxyacyl-[acyl-carrier-protein] dehydratase: fabZ, HPF_16300.
Step 9: Enoylpimeloyl-[acp] methyl ester => Pimeloyl-[acyl-carrier protein] methyl ester. Enoylpimeloyl-[acp] methyl ester + NADPH + H+ <=> Pimeloyl-[acyl-carrier protein] methyl ester + NADP+ (R10122, EC 1.3.1.10). Catalysed by enoyl-[acyl-carrier protein] reductase I: fabI.
Step 10: Pimeloyl-[acyl-carrier protein] methyl ester => Pimeloyl-[acyl-carrier protein]. Reaction R09725. No gene is listed for this step.

[Further reactions]
  8-Amino-7-(carboxyamino)nonanoate => Dethiobiotin. 8-Amino-7-(carboxyamino)nonanoate + ATP <=> Dethiobiotin + ADP + Orthophosphate (R12934, EC 6.3.3.3). Catalysed by dethiobiotin synthetase: bioD1.
  Biotin => Biotinyl-5'-AMP. ATP + Biotin <=> Diphosphate + Biotinyl-5'-AMP (R01074, EC 6.3.4.15). Catalysed by BirA family transcriptional regulator, biotin operon repressor / biotin---[acetyl-CoA-carboxylase] ligase: birA2 (HPF_22885).
  Biotinyl-5'-AMP => Holo-[carboxylase]. Biotinyl-5'-AMP + Apo-[carboxylase] <=> AMP + Holo-[carboxylase] (R05145, EC 6.3.4.15). Catalysed by BirA family transcriptional regulator, biotin operon repressor / biotin---[acetyl-CoA-carboxylase] ligase: birA2.

This pathway is Biotin metabolism - Hydrogenophaga pseudoflava.
KEGG pathway hpse00780
Class: Metabolism > Metabolism of cofactors and vitamins

[Modules complete in this genome]
  Biotin biosynthesis, pimeloyl-ACP/CoA => biotin (M00123)
